Regulon: gene16296-v1.0-hybrid targets
Species: Fragaria vesca
Database: PlantRegMap
Method: promoter motif matches that lie in conserved elements or pass the FunTFBS conservation filter

Targets with a functional binding site (FunTFBS) (4):
gene03621-v1.0-hybrid gene21313-v1.0-hybrid gene28943-v1.0-hybrid gene28944-v1.0-hybrid

Targets with a motif in a conserved element (83):
gene00261-v1.0-hybrid, gene00390-v1.0-hybrid, gene00881-v1.0-hybrid, gene00882-v1.0-hybrid, gene01203-v1.0-hybrid, gene01415-v1.0-hybrid, gene01634-v1.0-hybrid, gene01667-v1.0-hybrid, gene02524-v1.0-hybrid, gene03450-v1.0-hybrid, gene03757-v1.0-hybrid, gene05448-v1.0-hybrid, gene05829-v1.0-hybrid, gene05906-v1.0-hybrid, gene06524-v1.0-hybrid, gene06706-v1.0-hybrid, gene07349-v1.0-hybrid, gene08365-v1.0-hybrid, gene08519-v1.0-hybrid, gene08541-v1.0-hybrid, gene08726-v1.0-hybrid, gene09279-v1.0-hybrid, gene09509-v1.0-hybrid, gene09537-v1.0-hybrid, gene09545-v1.0-hybrid,
gene09563-v1.0-hybrid, gene09606-v1.0-hybrid, gene09632-v1.0-hybrid, gene09651-v1.0-hybrid, gene09652-v1.0-hybrid, gene09726-v1.0-hybrid, gene09897-v1.0-hybrid, gene10991-v1.0-hybrid, gene11308-v1.0-hybrid, gene11310-v1.0-hybrid, gene11375-v1.0-hybrid, gene11376-v1.0-hybrid, gene11964-v1.0-hybrid, gene13960-v1.0-hybrid, gene14555-v1.0-hybrid, gene15011-v1.0-hybrid, gene15048-v1.0-hybrid, gene15049-v1.0-hybrid, gene15071-v1.0-hybrid, gene15364-v1.0-hybrid, gene15616-v1.0-hybrid, gene15779-v1.0-hybrid, gene17203-v1.0-hybrid, gene17427-v1.0-hybrid, gene17434-v1.0-hybrid,
gene17646-v1.0-hybrid, gene18170-v1.0-hybrid, gene18320-v1.0-hybrid, gene19519-v1.0-hybrid, gene19634-v1.0-hybrid, gene21273-v1.0-hybrid, gene21430-v1.0-hybrid, gene21570-v1.0-hybrid, gene23403-v1.0-hybrid, gene24070-v1.0-hybrid, gene25025-v1.0-hybrid, gene25305-v1.0-hybrid, gene25598-v1.0-hybrid, gene25797-v1.0-hybrid, gene25819-v1.0-hybrid, gene26139-v1.0-hybrid, gene26999-v1.0-hybrid, gene28180-v1.0-hybrid, gene29390-v1.0-hybrid, gene29484-v1.0-hybrid, gene29711-v1.0-hybrid, gene29769-v1.0-hybrid, gene30070-v1.0-hybrid, gene30398-v1.0-hybrid, gene30563-v1.0-hybrid,
gene30681-v1.0-hybrid, gene30706-v1.0-hybrid, gene30929-v1.0-hybrid, gene31820-v1.0-hybrid, gene31845-v1.0-hybrid, gene32202-v1.0-hybrid, gene34117-v1.0-hybrid, gene34450-v1.0-hybrid
